LPS lipid A biosynthesis in Mucilaginibacter arboris

Class: Bacterial outer membrane biogenesis. Proteins placed by automatic annotation (unreviewed entries).

Member: UDP-3-O-(3-hydroxymyristoyl)glucosamine N-acyltransferase (EC 2.3.1.191). Genes: lpxD (GO621_01280, A0A7K1SS71)
  a UDP-3-O-[(3R)-3-hydroxyacyl]-alpha-D-glucosamine + a (3R)-hydroxyacyl-[ACP] = a UDP-2-N,3-O-bis[(3R)-3-hydroxyacyl]-alpha-D-glucosamine + holo-[ACP] + H(+) [RHEA:53836]
